EMBL GEMs Pimelobacter simplex VKM Ac 2033D: Sulfur metabolism
Organism: Pimelobacter simplex VKM Ac 2033D
5 reactions and 4 genes.
The model file names no subsystems; reactions are grouped by the subsystem or pathway that their identifiers have in BiGG, VMH, KEGG or MetaCyc, so a group may be only a fragment of its pathway.

1. FMNH2 dependent monooxygenase
   Reduced FMN + O2 + Taurine → Aminoacetaldehyde + FMN + H+ + H2O + Sulfite  (cytosol)
   Genes: KR76_RS21720 [WP_038681280_1]

2. Aminoacetaldehyde oxidation
   Aminoacetaldehyde + H2O + NAD+ → Glycine + 2 H+ + NADH  (cytosol)
   Genes: exaC [WP_038682129_1]

3. MSHAMID
   H2O + Bimane conjugated mycothiol (mtb) → 1D-myo-inositol 2-deoxy-D-glucopyranoside + Acetyl-cystine-bimane  (cytosol)
   Genes: WP_052138931.1

4. Mycothiol synthase
   Acetyl-CoA + Cys-1D-myo-inositol 2-deoxy-D-glucopyranoside → CoA + Mycothiol (reduced)  (cytosol)
   Genes: WP_052139426.1

5. Sulfite reductase (menaquinol) periplasmic
   3 Menaquinol 8 [cytosol] + 2 H+ [periplasm] + Sulfite [periplasm] → 3 Menaquinone 8 [cytosol] + 3 H2O [periplasm] + Hydrogen sulfide [periplasm]

Genes: exaC, KR76_RS21720, WP_052138931.1, WP_052139426.1